AGORA2 Moraxella catarrhalis BC1: Propanoate metabolism
Organism: Moraxella catarrhalis BC1
9 reactions and 16 genes.
Reactions are grouped by the subsystem they have in other AGORA2 strains.

- 2-Hydroxybutyrate + NAD+ <=> 2-Oxobutanoate + H+ + NADH in the cytoplasm. 2-Hydroxybutyrate:NAD+ Oxidoreductase (EC 1.1.1.27), encoded by E9Q_RS08955.
- Acetoacetate + ATP + CoA => Acetoacetyl-CoA + AMP + Diphosphate in the cytoplasm. Acetoacetyl Coenzyme A:Acetate Coa-Transferase (EC 6.2.1.16), encoded by (DQN50_RS06580 [WP_003660343.1] or E9Q_RS04615 or E9Q_RS04610 or WP_003660344.1) and unknown gene.
- ATP + H+ + Isobutyrate, 2-Methylpropanoate <=> 2-Methylpropanoyl phosphate + ADP in the cytoplasm. ATP:branched-chain-fatty-acid 1-phosphotransferase, encoded by WP_003667957.1.
- (Z)-but-2-ene-1,2,3-tricarboxylate + H2O <=> (2S,3R)-3-hydroxybutane-1,2,3-tricarboxylate in the cytoplasm. 2-Methylisocitrate Dehydratase (EC 4.2.1.99), encoded by E9Q_RS00520.
- CoA + 3-oxopropanoate + NADP+ <=> H+ + Malonyl-CoA + NADPH in the cytoplasm. 3-Oxopropanoate:NADP+ oxidoreductase (decarboxylating, CoA-acetylating), encoded by WP_003660239.1 or E9Q_RS03645.
- Malonyl-CoA + Pyruvate <=> Acetyl-CoA + Oxaloacetate in the cytoplasm. Malonyl CoA pyruvate carboxytransferase, encoded by WP_003659011.1 or WP_003666873.1 or E9Q_RS00570.
- (S)-methylmalonyl-CoA(5-) + Pyruvate <=> Oxaloacetate + Propanoyl-CoA in the cytoplasm. S 2 Methyl 3 oxopropanoyl CoA pyruvate carboxyltransferase, encoded by WP_003666873.1 or WP_003659011.1 or E9Q_RS00570.
- phosphate + Propanoyl-CoA => CoA + Propanoyl phosphate in the cytoplasm. Phosphate acetyltransferase (EC 2.3.1.8), encoded by WP_003658487.1 or E9Q_RS02260.
- ADP + Propanoyl phosphate <=> ATP + Propionate in the cytoplasm. Propionate kinase (EC 2.7.2.1), encoded by E9Q_RS02265 or WP_003657742.1.